A KEGG organism pathway
Organism: Micromonospora chalcea (Prokaryotes > Bacteria > Actinomycetota > Micromonospora)
Genes are placed on KEGG's reference pathway by orthology. The organism may not use every step.

Reactions
1-Acyl-sn-glycerol 3-phosphate => Phosphatidate. Phosphatidate + CoA <=> 1-Acyl-sn-glycerol 3-phosphate + Acyl-CoA (R02241, EC 2.3.1.51). Catalysed by 1-acyl-sn-glycerol-3-phosphate acyltransferase: PVK74_12830, PVK74_14745, PVK74_27885.
sn-Glycerol 3-phosphate => Glycerol. sn-Glycerol 3-phosphate + H2O <=> Glycerol + Orthophosphate (R00841, EC 3.1.3.21). Catalysed by glycerol-1-phosphatase: PVK74_02785.
Glycerol => sn-Glycerol 3-phosphate. ATP + Glycerol <=> ADP + sn-Glycerol 3-phosphate (R00847, EC 2.7.1.30). Catalysed by glycerol kinase: glpK (PVK74_16585).
1,2-Diacyl-sn-glycerol => Phosphatidate. ATP + 1,2-Diacyl-sn-glycerol <=> ADP + Phosphatidate (R02240, EC 2.7.1.107). Catalysed by diacylglycerol kinase (ATP): PVK74_05085.
1,2-Diacyl-sn-glycerol => 3-D-Glucosyl-1,2-diacylglycerol. UDP-glucose + 1,2-Diacyl-sn-glycerol <=> UDP + 3-D-Glucosyl-1,2-diacylglycerol (R02689, EC 2.4.1.315). Catalysed by processive 1,2-diacylglycerol beta-glucosyltransferase: PVK74_07225.
3-D-Glucosyl-1,2-diacylglycerol => Diglucosyldiacylglycerol. 3-D-Glucosyl-1,2-diacylglycerol + UDP-glucose <=> Diglucosyldiacylglycerol + UDP (R04377, EC 2.4.1.315). Catalysed by processive 1,2-diacylglycerol beta-glucosyltransferase: PVK74_07225.
Digalactosyl-diacylglycerol => 1,2-Diacyl-3-beta-D-galactosyl-sn-glycerol. Digalactosyl-diacylglycerol + H2O <=> 1,2-Diacyl-3-beta-D-galactosyl-sn-glycerol + D-Galactose (R04470, EC 3.2.1.22). Catalysed by alpha-galactosidase: PVK74_08835, PVK74_29805.
D-Glyceraldehyde <=> D-Glycerate. D-Glyceraldehyde + NAD+ + H2O <=> D-Glycerate + NADH + H+ (R01752, EC 1.2.1.3). Catalysed by aldehyde dehydrogenase (NAD+): PVK74_02185, PVK74_25275.
D-Glycerate => 2-Phospho-D-glycerate. D-Glycerate + ATP <=> 2-Phospho-D-glycerate + ADP (R08572, EC 2.7.1.165). Catalysed by glycerate 2-kinase: PVK74_13025.
Glycerol <=> D-Glyceraldehyde. Glycerol + NADP+ <=> D-Glyceraldehyde + NADPH + H+ (R01041, EC 1.1.1.2). Catalysed by alcohol dehydrogenase (NADP+): PVK74_19280.
Acyl-[acyl-carrier protein] => Acyl phosphate. Acyl-[acyl-carrier protein] + Orthophosphate <=> Acyl phosphate + Acyl-carrier protein (R12240, EC 2.3.1.274). Catalysed by phosphate acyltransferase: PVK74_28005.

This pathway is Glycerolipid metabolism - Micromonospora chalcea.
KEGG pathway mchl00561
Class: Metabolism > Lipid metabolism
